L-proline biosynthesis in Kluyvera georgiana ATCC 51603

Class: Amino-acid biosynthesis. Proteins placed by automatic annotation (unreviewed entries).

Sub-pathway: L-glutamate 5-semialdehyde from L-glutamate
Step 1 of 2: glutamate 5-kinase (EC 2.7.2.11). Genes: proB (M989_03651, A0A1B7JLX9)
  L-glutamate + ATP = L-glutamyl 5-phosphate + ADP [RHEA:14877]
Step 2 of 2: glutamate-5-semialdehyde dehydrogenase (EC 1.2.1.41). Genes: proA (M989_03652, A0A1B7JLQ8)
  L-glutamate 5-semialdehyde + phosphate + NADP(+) = L-glutamyl 5-phosphate + NADPH + H(+) [RHEA:19541]

Sub-pathway: L-proline from L-glutamate 5-semialdehyde
Step 1 of 1: pyrroline-5-carboxylate reductase (EC 1.5.1.2). Genes: proC (M989_03764, A0A1B7JIK4)
  L-proline + NADP(+) = (S)-1-pyrroline-5-carboxylate + NADPH + 2 H(+) [RHEA:14109]
  L-proline + NAD(+) = (S)-1-pyrroline-5-carboxylate + NADH + 2 H(+) [RHEA:14105]
